matairesinol biosynthesis

Organism: Citrullus lanatus subsp. vulgaris cv. Charleston Gray
Source: WatermelonCyc enzyme list, placed on PMN pathways by enzyme name (computationally predicted pathway/genome database)

Identifier: PWY-5466
Pathway class: Lignan Biosynthesis
Linked pathways: (+)-pinoresinol -> sesamin biosynthesis; coniferyl alcohol -> phenylpropanoid biosynthesis
Evidence in the reference record: computational

Summary (from the reference record of this pathway):
General background: Lignans are a group of dimeric and/or oligomeric plant natural compounds of phenylpropanoid origin. They represent a structurally highly diverse compound class that is characterized by a 8,8'-linkage found in the C6-C3 dimers of coniferyl alcohol or other cinnamoyl alcohols although other interunit linkages (e.g. 8-5', 8-O-4) may also occur. Lignans and lignins are biosynthesized in two major branches which descend from the phenylpropanoid pathway. During the conquest of land this pathway has been substantially advanced with consequences for derivative biosyntheses such as for lignins/lignans, hydrolyzable and condensed tannins and flavonoids. Lignans are widespread among the plant kingdom but have not been found in aquatic plants such as algae indicating their crucial contribution to adaptation and fitness of terrestrial plants [PMID 11423139]. The structural biopolymers lignins and lignans accomplish different tasks in plants, lignins are involved in structural support and lignans have been attributed to protection and defense as their primary physiological functions. Taken together lignins and lignans count for about 30% of carbon in vascular plants. Beside their recognized functions as defense compounds in plants some lignans have attracted the attention of scientists because of their application in medicine and human health. Lignans possess most effective health protective and curative properties and have been employed as antioxidants [PMID 14995053], anti-carcinogenic agents [PMID 10800470] [PMID 16311631] and phytoestrogens [PMID 15377220]. Lignans can be subdivided into several structural subfamilies. The matairesinol pathway is an excellent example for a pathway that not only contains several types of lignans but also gives rise to other lignan subfamilies. (+)-pinoresinol (a furofuran) is sequentially converted to (+)-lariciresinol (a benzylaryltetrahydrofuran), (-)-secoisolariciresinol (a dibenzylbutane) and (-)-matairesinol (a dibenzylbutyrolactone) which is an intermediate in the biosynthetic route towards podophyllotoxin (an aryltetrahydronaphthalene) (compare 6-methoxypodophyllotoxin biosynthesis). About the pathway: Most lignans are optically active which results from the stereo-specific linkage that builds the various dimers. The unique protein that mediates the regio- and stereospecificity of bimolecular phenoxy radical coupling to generate oligomeric lignans and polymeric lignins has been identified and characterized [PMID 8994027]. It could be demonstrated that this protein forms a multigene family in plants [PMID 12359517] which are not limited to the formation of lignans but has been found to be involved in other biosyntheses of various phenolics employing corresponding radicals. The protein named 'dirigent protein' (DP) does not express any catalytic activity and serves only to bind and orientate the coniferyl alcohol-derived free radicals [PMID 10859176] [PMID 16023845]. The first step of the biosynthesis therefore includes two proteins, one enzyme which may be a unspecific oxidase and/or laccase and the dirigent protein mediating the radical-radical coupling with two coniferyl alcohol radical substrates [PMID 12135368] [PMID 14992596]. Two distinct enzyme classes of (+)-pinoresinol/(+)-lariciresinol reductase (PLR) have been identified that catalyze the second step in the matairesinol biosynthesis. Those enzymes are bifunctional and catalyze the enantioselective reduction of (+)-pinoresinol and (+)-lariciresinol towards (-)-secoisolaricinol as discovered in Forsythia [PMID 8910615] - left branch of the pathway- or engenders the formation of the opposite enantiomer (+)-secoisolariciresinol from (-)-pinoresinol and (-)-lariciresinol intermediates as demonstrated in western red cedar [PMID 9872995] - right branch of the pathway. Those enantiospecific enzymes have also been found in different species of the same genus [PMID 15949826]. Another bifunctional enzyme, i.e. (-)-secoisolariciresinol dehydrogenase (SDH) affords the formation of (-)-matairesinol [PMID 2037574] via the stable intermediate (-)-lactol [PMID 11278426]. The reaction mechanism was investigated in detail by means of the crystallized protein and it was shown that a catalytic triad with a strictly conserved tyrosine residue [PMID 15653677] was essential for catalytic activity [PMID 16493463].

Steps:
1. 2 coniferyl alcohol + hydrogen peroxide => 2 coniferyl alcohol radical + 2 H2O (EC 1.11.1.7; RXN-17352)
   no enzyme is linked to this step in the database
2. 4 coniferyl alcohol + dioxygen => 4 coniferyl alcohol radical + 2 H2O (EC 1.10.3.2; RXN-17351)
   no enzyme is linked to this step in the database
3. 2 coniferyl alcohol radical => (+)-pinoresinol (EC 1.10.3.-; RXN-8677)
   enzyme: (+)-pinoresinol-forming dirigent protein, encoded by CLCG07G007650, CLCG07G007710
   follows step 1
4. H+ + (+)-pinoresinol + NADPH => (+)-lariciresinol + NADP+ (EC 1.23.1.1; RXN-8678)
   enzyme: (+)-pinoresinol reductase, encoded by CLCG07G002320, CLCG07G002330
5. (+)-lariciresinol + NADPH + H+ => (-)-secoisolariciresinol + NADP+ (EC 1.23.1.2; RXN-8679)
   enzyme: (-)-lariciresinol reductase, encoded by CLCG07G002320
   enzyme: (+)-lariciresinol reductase, encoded by CLCG07G002330
6. (-)-secoisolariciresinol + NAD+ => H+ + (3R,4R)-3,4-bis(4-hydroxy-3-methoxybenzyl)tetrahydro-2-furanol + NADH (EC 1.1.1; RXN-8680)
   enzyme: (-)-secoisolariciresinol dehydrogenase, encoded by CLCG10G018620
7. (3R,4R)-3,4-bis(4-hydroxy-3-methoxybenzyl)tetrahydro-2-furanol + NAD+ => H+ + (-)-matairesinol + NADH (EC 1.1.1.-; RXN-8681)
   enzyme: (-)-lactol dehydrogenase, encoded by CLCG10G018620
8. 2 coniferyl alcohol radical => (-)-pinoresinol (RXN-17353)
   no enzyme is linked to this step in the database
   follows step 2, 1
9. (-)-pinoresinol + NADPH + H+ => (-)-lariciresinol + NADP+ (EC 1.23.1.3; RXN-8683)
   enzyme: (+)-pinoresinol reductase, encoded by CLCG07G002320, CLCG07G002330
10. (-)-lariciresinol + NADPH + H+ => (+)-secoisolariciresinol + NADP+ (EC 1.23.1.4; RXN-8684)
   enzyme: (-)-lariciresinol reductase, encoded by CLCG07G002320
   enzyme: (+)-lariciresinol reductase, encoded by CLCG07G002330

Genes (5): CLCG07G007650, CLCG07G007710, CLCG07G002320, CLCG07G002330, CLCG10G018620
